Organism: Methylorubrum extorquens AM1. Proteins placed by automatic annotation (unreviewed entries).

Member: anhydro-N-acetylmuramic acid kinase (EC 2.7.1.170). Genes: anmK (MexAM1_META1p3193, C5AWT5)
  1,6-anhydro-N-acetyl-beta-muramate + ATP + H2O = N-acetyl-D-muramate 6-phosphate + ADP + H(+) [RHEA:24952]

Pathway: peptidoglycan recycling (cell wall biogenesis) in Methylorubrum extorquens AM1.
